One subsystem of AGORA2 Lachnospiraceae nov ERR1204058, a genome-scale metabolic model of Lachnospiraceae nov ERR1204058, version 2.01: 17 reactions and 11 genes.
Reactions are grouped by the subsystem they have in other AGORA2 strains.

reaction | equation | compartment | EC | gene rule | PMID
adenosylcobyric acid synthase (glutamine-hydrolysing) | Adenosyl cobyrinate diamide + 4 ATP + 4 L-glutamine + 4 Water → adenosyl-cobyric acid + 4 ADP + 4 L-glutamate + 4 proton + 4 hydrogenphosphate | cytoplasm | 6.3.5.10 | ERR1204058.contigs.RAST.CDS.658 | -
adenosylcobinamide-phosphate synthase | adenosyl-cobyric acid + 1-Aminopropan-2-ol + ATP → Adenosyl cobinamide + ADP + proton + hydrogenphosphate | cytoplasm | 6.3.1.10 | ERR1204058.contigs.RAST.CDS.664 | -
Adenosyl cobinamide kinase | Adenosyl cobinamide + ATP → Adenosyl cobinamide phosphate + ADP + proton | cytoplasm | 2.7.1.156 | ERR1204058.contigs.RAST.CDS.660 | -
Adenosyl cobinamide phosphate guanyltransferase | Adenosyl cobinamide phosphate + GTP + proton → Adenosine-GDP-cobinamide + Diphosphate | cytoplasm | 2.7.1.156 | ERR1204058.contigs.RAST.CDS.660 | -
Adenosylcobalamin 5-phosphate synthase | Adenosine-GDP-cobinamide + N1-(alpha-D-ribosyl)-5,6-dimethylbenzimidazole → Adenosylcobalamin + GMP + proton | cytoplasm | 3.1.3.73 | ERR1204058.contigs.RAST.CDS.661 | -
Adenosyl cobinamide kinase (GTP) | Adenosyl cobinamide + GTP → Adenosyl cobinamide phosphate + GDP + proton | cytoplasm | 2.7.1.156 | ERR1204058.contigs.RAST.CDS.660 | -
Cobinamide adenyltransferase | ATP + Cobinamide + proton ⇌ Adenosyl cobinamide + triphosphate(5-) | cytoplasm | 2.5.1.17 | - | -
adenosylcobinamide-phosphate synthase | adenosyl-cobyric acid + D-1-Aminopropan-2-ol O-phosphate + ATP → Adenosyl cobinamide phosphate + ADP + proton + hydrogenphosphate | cytoplasm | 6.3.1.10 | ERR1204058.contigs.RAST.CDS.664 | -
precorrin-3B C17-methyltransferase | S-Adenosyl-L-methionine + cobalt-precorrin 3 → S-Adenosyl-L-homocysteine + cobalt-precorrin 4 | cytoplasm | 2.1.1.131 | ERR1204058.contigs.RAST.CDS.670 | -
precorrin-4 C11-methyltransferase | S-Adenosyl-L-methionine + cobalt-precorrin 4 → S-Adenosyl-L-homocysteine + cobalt-precorrin 5 + proton | cytoplasm | 2.1.1.133 | ERR1204058.contigs.RAST.CDS.668 | -
precorrin-8X methylmutase | cobalt-precorrin 8 ⇌ Cobyrinate | cytoplasm | 5.4.1.2 | ERR1204058.contigs.RAST.CDS.666 or ERR1204058.contigs.RAST.CDS.665 | -
Oxygen Independent coproporphyrinogen-III oxidase | 2 S-Adenosyl-L-methionine + Coproporphyrinogen III → 2 Carbon dioxide + 2 5-Deoxyadenosine + 2 L-methionine + Protoporphyrinogen IX | cytoplasm | 1.3.99.22 | - | -
precorrin-3B C17-methyltransferase | S-Adenosyl-L-methionine + Precorrin 3B → S-Adenosyl-L-homocysteine + 3 proton + Precorrin 4 | cytoplasm | 2.1.1.131 | ERR1204058.contigs.RAST.CDS.670 | -
precorrin-4 C11-methyltransferase | S-Adenosyl-L-methionine + Precorrin 4 → S-Adenosyl-L-homocysteine + proton + Precorrin 5 | cytoplasm | 2.1.1.133 | ERR1204058.contigs.RAST.CDS.668 | -
precorrin-8X methylmutase | proton + Precorrin 8 → Hydrogenobyrinate | cytoplasm | 5.4.1.2 | ERR1204058.contigs.RAST.CDS.666 or ERR1204058.contigs.RAST.CDS.665 | -
alpha-ribazole 5-phosphate phosphatase | N1-(5-Phospho-alpha-D-ribosyl)-5,6-dimethylbenzimidazole + Water → hydrogenphosphate + N1-(alpha-D-ribosyl)-5,6-dimethylbenzimidazole | cytoplasm | 3.1.3.- | ERR1204058.contigs.RAST.CDS.663 | -
sirohydrochlorin cobaltochelatase, irreversible | Co2+ + sirohydrochlorin → cobalt-precorrin 2 + proton | cytoplasm | 4.99.1.3 | ERR1204058.contigs.RAST.CDS.493 or ERR1204058.contigs.RAST.CDS.494 | -

Subsystem: Vitamin B12 metabolism